A KEGG organism pathway
Organism: Vibrio parahaemolyticus UCM-V493 (Prokaryotes > Bacteria > other Gammaproteobacteria > Vibrio)
Projected from a reference pathway through KEGG orthologs, so not all of it need apply to this organism.

Interactions and regulation (reference wiring, genes placed by orthology):
  Orthophosphate is linked to VPUCM_0557 [phoR] (relation type not given).
  VPUCM_0557 [phoR] activates VPUCM_0556 [phoB] by phosphorylation.
  VPUCM_0556 [phoB] induces expression of VPUCM_20979 [ALP]/VPUCM_2251 [ALP].
  Nitrate/Nitrite is linked to VPUCM_20481 [narQ] (relation type not given).
  VPUCM_20481 [narQ] activates VPUCM_20482 [narP] and VPUCM_1311 [narL] by phosphorylation.
  VPUCM_1311 [narL] represses expression of VPUCM_2938 [frdA], VPUCM_2939 [frdB], VPUCM_2940 [frdC] and VPUCM_2941 [frdD].
  Potassium cation is linked to VPUCM_0150 [envZ] (relation type not given).
  VPUCM_0150 [envZ] activates VPUCM_0149 [ompR] by phosphorylation.
  D-Glucose 6-phosphate is linked to VPUCM_20727 [uhpC]/VPUCM_20851 [uhpC] (relation type not given).
  VPUCM_20727 [uhpC]/VPUCM_20851 [uhpC] activates VPUCM_20850 [uhpB].
  VPUCM_20850 [uhpB] activates VPUCM_20849 [uhpA] by phosphorylation.
  VPUCM_20849 [uhpA] induces expression of VPUCM_20848 [uhpT].
  VPUCM_20419 [rstB] activates VPUCM_20420 [rstA] by phosphorylation.
  VPUCM_2957 [cpxA] activates VPUCM_20141 [cpxR]/VPUCM_2956 [cpxR] by phosphorylation.
  VPUCM_20141 [cpxR]/VPUCM_2956 [cpxR] induces expression of VPUCM_0428 [degP].
  VPUCM_2633 [csrA] induces expression of VPUCM_2653 [barA].
  VPUCM_2653 [barA] activates VPUCM_1272 [uvrY] by phosphorylation.
  Copper is linked to VPUCM_0382 [cusS] (relation type not given).
  VPUCM_0382 [cusS] activates VPUCM_0381 [cusR] by phosphorylation.
  VPUCM_0381 [cusR] induces expression of VPUCM_21157 [cusC], VPUCM_21158 [cusB] and VPUCM_21159 [cusA].
  Trimethylamine N-oxide is linked to VPUCM_20621 [torS] (relation type not given).
  VPUCM_20621 [torS] activates VPUCM_2177 [torR] by phosphorylation.
  VPUCM_2177 [torR] induces expression of VPUCM_2054 [torC], VPUCM_2053 [torA] and VPUCM_2178 [torD].
  L-Noradrenaline/L-Adrenaline activates VPUCM_1816 [qseC].
  VPUCM_1816 [qseC] activates VPUCM_1815 [qseB] by phosphorylation.
  VPUCM_1815 [qseB] induces expression of VPUCM_0176 [fliC] group (VPUCM_0176 [fliC], VPUCM_21376 [fliC], VPUCM_2346 [fliC], VPUCM_2347 [fliC], VPUCM_2348 [fliC], VPUCM_2435 [fliC], VPUCM_2436 [fliC], VPUCM_2437 [fliC]), VPUCM_21383 [fliA]/VPUCM_2320 [fliA], VPUCM_21384 [motA]/VPUCM_2533 [motA], VPUCM_0797 [flhD] and VPUCM_0796 [flhC].
  Ubiquinone/Menaquinone/2-Demethylmenaquinone inhibits VPUCM_0479 [arcB].
  VPUCM_0479 [arcB] activates VPUCM_0481 [arcA] by phosphorylation.
  VPUCM_0917 [glnD] activates VPUCM_0938 [glnB].
  VPUCM_0938 [glnB] activates VPUCM_0113 [glnL].
  VPUCM_0113 [glnL] activates VPUCM_0112 [glnG] by phosphorylation.
  VPUCM_0112 [glnG] induces expression of VPUCM_0115 [glnA].
  Nitrogen is linked to VPUCM_0113 [glnL] (relation type not given).
  VPUCM_20728 [pgtC] activates VPUCM_20729 [pgtB].
  VPUCM_20729 [pgtB] activates VPUCM_20730 [pgtA] by phosphorylation.
  VPUCM_0770 [atoC] induces expression of VPUCM_20472 [ACAT]/VPUCM_20555 [ACAT]/VPUCM_21022 [ACAT].
  Succinate/(S)-Malate/L-Aspartate is linked to VPUCM_1016 [dctB]/VPUCM_21535 [dctB] (relation type not given).
  VPUCM_1016 [dctB]/VPUCM_21535 [dctB] activates VPUCM_1015 [dctD]/VPUCM_20178 [dctD] by phosphorylation.
  VPUCM_2770 [rpoN] induces expression of VPUCM_2609 [pilA].
  L-Noradrenaline/L-Adrenaline is linked to VPUCM_1816 [qseC] (relation type not given).
  The complex of VPUCM_2317 [cheA] + VPUCM_20495 [aer] group (VPUCM_20495 [aer], VPUCM_21047 [aer], VPUCM_0184 [mcp], VPUCM_0416 [mcp], VPUCM_1077 [mcp], VPUCM_1168 [mcp], VPUCM_1240 [mcp], VPUCM_1314 [mcp], VPUCM_1324 [mcp], VPUCM_1530 [mcp], VPUCM_1704 [mcp], VPUCM_20022 [mcp], VPUCM_2030 [mcp], VPUCM_20489 [mcp], VPUCM_20743 [mcp], VPUCM_20885 [mcp], VPUCM_21031 [mcp], VPUCM_21081 [mcp], VPUCM_21089 [mcp], VPUCM_21128 [mcp], VPUCM_21148 [mcp], VPUCM_21280 [mcp], VPUCM_21293 [mcp], VPUCM_21322 [mcp], VPUCM_21473 [mcp], VPUCM_2247 [mcp], VPUCM_2711 [mcp], VPUCM_2924 [mcp]) + VPUCM_2313 [cheW]/VPUCM_2314 [cheW] activates VPUCM_1546 [cheY]/VPUCM_2319 [cheY], VPUCM_2316 [cheB] and VPUCM_20905 [cheV] group (VPUCM_20905 [cheV], VPUCM_2110 [cheV], VPUCM_21202 [cheV], VPUCM_2452 [cheV]) by phosphorylation.
  VPUCM_2316 [cheB] inhibits VPUCM_20495 [aer] group by demethylation.
  VPUCM_2451 [cheR] activates VPUCM_20495 [aer] group by methylation.
  CAI-1 is linked to VPUCM_20920 [cqsS] (relation type not given).
  VPUCM_20920 [cqsS] activates VPUCM_1118 [luxU] by phosphorylation.
  VPUCM_1118 [luxU] activates VPUCM_1117 [luxO] by phosphorylation.
  AI-2 is linked to VPUCM_20455 [luxP] (relation type not given).
  The complex of VPUCM_20456 [luxQ] + VPUCM_20455 [luxP] activates VPUCM_1118 [luxU] by phosphorylation.
  N-(3-(S)-Hydroxybutyryl)homoserine lactone is linked to VPUCM_1252 [luxN] (relation type not given).
  VPUCM_1252 [luxN] activates VPUCM_1118 [luxU] by phosphorylation.
  Tetrathionate is linked to VPUCM_2015 [ttrS]/VPUCM_2083 [ttrS] (relation type not given).
  VPUCM_2015 [ttrS]/VPUCM_2083 [ttrS] activates VPUCM_2014 [ttrR]/VPUCM_2082 [ttrR] by phosphorylation.
  VPUCM_2014 [ttrR]/VPUCM_2082 [ttrR] induces expression of VPUCM_2086 [ttrA], VPUCM_2084 [ttrB] and VPUCM_2085 [ttrC].
  VPUCM_2341 [flrA] induces expression of VPUCM_2340 [flrB].
  VPUCM_2340 [flrB] activates VPUCM_21366 [flrC]/VPUCM_2339 [flrC] by phosphorylation.
  VPUCM_2770 [rpoN] induces expression of VPUCM_2340 [flrB].
  Pyruvate activates VPUCM_0527 [btsS].
  VPUCM_0527 [btsS] activates VPUCM_0526 [btsR] by phosphorylation.
  VPUCM_20253 [flgM]/VPUCM_2454 [flgM] inhibits VPUCM_21383 [fliA]/VPUCM_2320 [fliA].

Genes:
  VPUCM_0557: Phosphate regulon sensor protein PhoR (SphS) [K07636; EC 2.7.13.3]
  VPUCM_0556: Phosphate regulon transcriptional regulatory protein PhoB (SphR) [K07657]
  VPUCM_20979: Alkaline phosphatase [K01077; EC 3.1.3.1]
  VPUCM_2251: Alkaline phosphatase [K01077; EC 3.1.3.1]
  VPUCM_1956: Phosphodiesterase/alkaline phosphatase D [K01113; EC 3.1.3.1]
  VPUCM_0558: Phosphate ABC transporter, periplasmic phosphate-binding protein PstS [K02040]
  VPUCM_21040: Phosphate ABC transporter, periplasmic phosphate-binding protein PstS [K02040]
  VPUCM_21292: Phosphate ABC transporter, periplasmic phosphate-binding protein PstS [K02040]
  VPUCM_0150: Osmolarity sensory histidine kinase EnvZ [K07638; EC 2.7.13.3]
  VPUCM_0149: Two-component system response regulator OmpR [K07659]
  VPUCM_2957: Copper sensory histidine kinase CpxA [K07640; EC 2.7.13.3]
  VPUCM_20141: Copper-sensing two-component system response regulator CpxR [K07662]
  VPUCM_2956: Copper-sensing two-component system response regulator CpxR [K07662]
  VPUCM_20419: Sensory histidine kinase in two-component regulatory system with RstA [K07639; EC 2.7.13.3]
  VPUCM_20420: Transcriptional regulatory protein RstA [K07661]
  VPUCM_0428: Outer membrane stress sensor protease DegQ, serine protease [K04771; EC 3.4.21.107]
  VPUCM_0382: Heavy metal sensor histidine kinase [K07644; EC 2.7.13.3]
  VPUCM_0381: DNA-binding heavy metal response regulator [K07665]
  VPUCM_21157: Heavy metal RND efflux outer membrane protein, CzcC family [K07796]
  VPUCM_21158: Cobalt/zinc/cadmium efflux RND transporter, membrane fusion protein, CzcB family [K07798]
  VPUCM_21159: Cobalt-zinc-cadmium resistance protein CzcA [K07787]
  VPUCM_1816: Signal transduction histidine kinase [K07645; EC 2.7.13.3]
  VPUCM_1815: DNA-binding response regulator [K07666]
  VPUCM_0797: Transcriptional activator [K02403]
  VPUCM_0796: Transcriptional activator [K02402]
  VPUCM_0176: Flagellin protein FlaA [K02406]
  VPUCM_21376: Flagellin protein FlaA [K02406]
  VPUCM_2346: Flagellin protein FlaA [K02406]
  VPUCM_2347: Flagellin protein FlaD [K02406]
  VPUCM_2348: Flagellin protein FlaF [K02406]
  VPUCM_2435: Flagellin protein FlaE [K02406]
  VPUCM_2436: Flagellin protein FlaD [K02406]
  VPUCM_2437: Flagellin protein FlaC [K02406]
  VPUCM_21383: RNA polymerase sigma factor for flagellar operon [K02405]
  VPUCM_2320: RNA polymerase sigma factor for flagellar operon [K02405]
  VPUCM_21384: Flagellar motor rotation protein MotA [K02556]
  VPUCM_2533: Flagellar motor rotation protein MotA [K02556]
  VPUCM_21266: DNA-binding response regulator KdpE [K07667]
  VPUCM_20621: Sensor protein torS [K07647; EC 2.7.13.3]
  VPUCM_2177: TorCAD operon transcriptional regulatory protein TorR [K07772]
  VPUCM_2054: Cytochrome c-type protein NapC [K03532]
  VPUCM_2053: Trimethylamine-N-oxide reductase [K07811; EC 1.7.2.3]
  VPUCM_2178: Chaperone protein TorD [K03533]
  VPUCM_0479: Aerobic respiration control sensor protein arcB [K07648; EC 2.7.13.3]
  VPUCM_0481: Aerobic respiration control protein arcA [K07773]
  VPUCM_1734: Tricarboxylate transport membrane protein TctA [K07793]
  VPUCM_1733: Tricarboxylate transport protein TctB [K07794]
  VPUCM_1732: Tricarboxylate transport protein TctC [K07795]
  VPUCM_21098: Heme A synthase, cytochrome oxidase biogenesis protein Cox15-CtaA [K02259; EC 1.17.99.9]
  VPUCM_0009: Chromosomal replication initiator protein DnaA [K02313]
  VPUCM_20624: DNA-binding response regulator [K19610]
  VPUCM_20664: Transcriptional regulatory protein CitB, DpiA [K07702]
  VPUCM_20866: C4-dicarboxylate transporter DcuB [K07792]
  VPUCM_1960: NAD-dependent malic enzyme [K00027; EC 1.1.1.38]
  VPUCM_0527: Autolysin sensor kinase [K27882; EC 2.7.13.3]
  VPUCM_0526: Response regulator of the LytR/AlgR family [K27883]
  VPUCM_20646: Oxalate/formate antiporter [K08177]
  VPUCM_1311: DNA-binding response regulator, LuxR family [K07684]
  VPUCM_20481: Nitrate/nitrite sensor protein [K07674; EC 2.7.13.3]
  VPUCM_20482: Nitrate/nitrite response regulator protein [K07685]
  VPUCM_2938: Succinate dehydrogenase flavoprotein subunit [K00244; EC 1.3.5.1]
  VPUCM_2939: Succinate dehydrogenase iron-sulfur protein [K00245; EC 1.3.5.1]
  VPUCM_2940: Fumarate reductase subunit C [K00246]
  VPUCM_2941: Fumarate reductase subunit D [K00247]
  VPUCM_20727: Phosphoglycerate transporter protein PgtP [K07783]
  VPUCM_20851: Hexose phosphate uptake regulatory protein UhpC [K07783]
  VPUCM_20850: Sensor histidine protein kinase UhpB, glucose-6-phosphate specific [K07675; EC 2.7.13.3]
  VPUCM_20849: Transcriptional regulatory protein UhpA [K07686]
  VPUCM_20848: Hexose phosphate transport protein UhpT [K07784]
  VPUCM_2653: BarA sensory histidine kinase [K07678; EC 2.7.13.3]
  VPUCM_1272: BarA-associated response regulator UvrY [K07689]
  VPUCM_2633: Carbon storage regulator [K03563]
  VPUCM_20914: Sensory box sensor histidine kinase/response regulator VieS [K07679; EC 2.7.13.3]
  VPUCM_20909: Putative two-component response regulator [K07688]
  VPUCM_20912: Putative two-component response regulator [K07688]
  VPUCM_21333: Sigma-fimbriae tip adhesin [K27078]
  VPUCM_21336: Sigma-fimbriae uncharacterized subunit [K27078]
  VPUCM_21337: Sigma-fimbriae uncharacterized subunit [K27078]
  VPUCM_21335: Sigma-fimbriae chaperone protein [K07346]
  VPUCM_21334: Sigma-fimbriae usher protein [K07347]
  VPUCM_0820: hypothetical protein [K02651]
  VPUCM_0822: Flp pilus assembly protein RcpC/CpaB [K02279]
  VPUCM_0823: Type II/IV secretion system secretin RcpA/CpaC, associated with Flp pilus assembly [K02280]
  VPUCM_0828: Type II/IV secretion system ATPase TadZ/CpaE, associated with Flp pilus assembly [K02282]
  VPUCM_0829: Type II/IV secretion system ATP hydrolase TadA/VirB11/CpaF, TadA subfamily [K02283; EC 7.4.2.8]
  VPUCM_0830: Flp pilus assembly protein TadB [K12510]
  VPUCM_0831: Type II/IV secretion system protein TadC, associated with Flp pilus assembly [K12511]
  VPUCM_0917: [Protein-PII] uridylyltransferase [K00990; EC 2.7.7.59]
  VPUCM_0938: Nitrogen regulatory protein P-II [K04751]
  VPUCM_0113: Nitrogen regulation protein NtrB [K07708; EC 2.7.13.3]
  VPUCM_0112: Nitrogen regulation protein NtrC [K07712]
  VPUCM_0115: Glutamine synthetase type I [K01915; EC 6.3.1.2]
  VPUCM_0770: Flagellar regulatory protein FleQ [K07714]
  VPUCM_20472: 3-ketoacyl-CoA thiolase Acetyl-CoA acetyltransferase [K00626; EC 2.3.1.9]
  VPUCM_20555: 3-ketoacyl-CoA thiolase [isoleucine degradation] [K00626; EC 2.3.1.9]
  VPUCM_21022: 3-ketoacyl-CoA thiolase [isoleucine degradation] [K00626; EC 2.3.1.9]
  VPUCM_20728: Phosphoglycerate transport regulatory protein PgtC [K08478]
  VPUCM_20729: Phosphoglycerate transport system sensor protein PgtB [K08475; EC 2.7.13.3]
  VPUCM_20730: Phosphoglycerate transport system transcriptional regulatory protein PgtA [K08476]
  VPUCM_1016: Signal transduction histidine kinase regulating C4-dicarboxylate transport system [K10125; EC 2.7.13.3]
  VPUCM_21535: Signal transduction histidine kinase [K10125; EC 2.7.13.3]
  VPUCM_1015: Two component, Sigma-54 Specific, central transcriptional regulator of acidic amino acid uptake [K10126]
  VPUCM_20178: Two component, Sigma-54 Specific, central transcriptional regulator of acidic amino acid uptake [K10126]
  VPUCM_2770: RNA polymerase sigma-54 factor RpoN [K03092]
  VPUCM_2609: Type IV pilin PilA [K02650]
  VPUCM_2451: Chemotaxis protein methyltransferase CheR [K00575; EC 2.1.1.80]
  VPUCM_0184: Methyl-accepting chemotaxis protein [K03406]
  VPUCM_0416: N-acetylglucosamine regulated methyl-accepting chemotaxis protein [K03406]
  VPUCM_1077: Methyl-accepting chemotaxis protein I (serine chemoreceptor protein) [K03406]
  VPUCM_1168: Methyl-accepting chemotaxis protein I (serine chemoreceptor protein) [K03406]
  VPUCM_1240: Methyl-accepting chemotaxis protein [K03406]
  VPUCM_1314: Methyl-accepting chemotaxis protein [K03406]
  VPUCM_1324: Methyl-accepting chemotaxis protein I (serine chemoreceptor protein) [K03406]
  VPUCM_1530: Methyl-accepting chemotaxis protein I (serine chemoreceptor protein) [K03406]
  VPUCM_1704: N-acetylglucosamine regulated methyl-accepting chemotaxis protein [K03406]
  VPUCM_20022: Methyl-accepting chemotaxis protein [K03406]
  VPUCM_2030: N-acetylglucosamine regulated methyl-accepting chemotaxis protein [K03406]
  VPUCM_20489: Methyl-accepting chemotaxis protein I (serine chemoreceptor protein) [K03406]
  VPUCM_20743: N-acetylglucosamine regulated methyl-accepting chemotaxis protein [K03406]
  VPUCM_20885: Methyl-accepting chemotaxis protein I (serine chemoreceptor protein) [K03406]
  VPUCM_21031: putative chemotaxis transducer [K03406]
  VPUCM_21081: Methyl-accepting chemotaxis protein [K03406]
  VPUCM_21089: Methyl-accepting chemotaxis protein [K03406]
  VPUCM_21128: Methyl-accepting chemotaxis protein [K03406]
  VPUCM_21148: Methyl-accepting chemotaxis protein [K03406]
  VPUCM_21280: Methyl-accepting chemotaxis protein I (serine chemoreceptor protein) [K03406]
  VPUCM_21293: Methyl-accepting chemotaxis protein I (serine chemoreceptor protein) [K03406]
  VPUCM_21322: Methyl-accepting chemotaxis protein I (serine chemoreceptor protein) [K03406]
  VPUCM_21473: N-acetylglucosamine regulated methyl-accepting chemotaxis protein [K03406]
  VPUCM_2247: Methyl-accepting chemotaxis protein [K03406]
  VPUCM_2711: N-acetylglucosamine regulated methyl-accepting chemotaxis protein [K03406]
  VPUCM_2924: Methyl-accepting chemotaxis protein [K03406]
  VPUCM_20495: Methyl-accepting chemotaxis protein [K03776]
  VPUCM_21047: Aerotaxis sensor receptor protein [K03776]
  VPUCM_2313: Positive regulator of CheA protein activity (CheW) [K03408]
  VPUCM_2314: CheW domain protein [K03408]
  VPUCM_2317: Signal transduction histidine kinase CheA [K03407; EC 2.7.13.3]
  VPUCM_1546: Putative chemotaxis protein CheY [K03413]
  VPUCM_2319: Chemotaxis regulator - transmits chemoreceptor signals to flagelllar motor components CheY [K03413]
  VPUCM_2316: Chemotaxis response regulator protein-glutamate methylesterase CheB [K03412; EC 3.1.1.61, 3.5.1.44]
  VPUCM_20905: Chemotaxis protein CheV [K03415]
  VPUCM_2110: Chemotaxis protein CheV [K03415]
  VPUCM_21202: Chemotaxis protein CheV [K03415]
  VPUCM_2452: Chemotaxis protein CheV [K03415]
  VPUCM_20455: Autoinducer 2-binding periplasmic protein LuxP precursor [K10910]
  VPUCM_20456: Autoinducer 2 sensor kinase/phosphatase LuxQ [K10909; EC 2.7.13.3, 3.1.3.-]
  VPUCM_20920: Sensor histidine kinase CqsS [K10916; EC 2.7.13.3, 3.1.3.-]
  VPUCM_1252: Autoinducer 1 sensor kinase/phosphatase LuxN [K15850; EC 2.7.13.3, 3.1.3.-]
  VPUCM_1118: Phosphorelay protein LuxU [K10911]
  VPUCM_1117: Regulatory protein LuxO [K10912]
  VPUCM_2602: Quorum-sensing regulator of virulence HapR [K10913]
  VPUCM_1011: TRAP-type C4-dicarboxylate transport system, periplasmic component [K11688]
  VPUCM_1307: TRAP transporter solute receptor, unknown substrate 6 [K11688]
  VPUCM_1012: TRAP-type transport system, small permease component, predicted N-acetylneuraminate transporter [K11689]
  VPUCM_1308: TRAP dicarboxylate transporter, DctQ subunit, unknown substrate 6 [K11689]
  VPUCM_1013: TRAP-type C4-dicarboxylate transport system, large permease component [K11690]
  VPUCM_1309: TRAP dicarboxylate transporter, DctM subunit, unknown substrate 6 [K11690]
  VPUCM_2015: Tetrathionate reductase sensory transduction histidine kinase [K13040; EC 2.7.13.3]
  VPUCM_2083: Tetrathionate reductase sensory transduction histidine kinase [K13040; EC 2.7.13.3]
  VPUCM_2014: Tetrathionate reductase two-component response regulator [K13041]
  VPUCM_2082: Tetrathionate reductase two-component response regulator [K13041]
  VPUCM_2086: Tetrathionate reductase subunit A [K08357]
  VPUCM_2084: Tetrathionate reductase subunit B [K08358]
  VPUCM_2085: Tetrathionate reductase subunit C [K08359]
  VPUCM_2341: Flagellar regulatory protein FleQ [K10941]
  VPUCM_2340: Flagellar sensor histidine kinase FleS [K10942; EC 2.7.13.3]
  VPUCM_21366: Flagellar regulatory protein FleQ [K10943]
  VPUCM_2339: Flagellar regulatory protein FleQ [K10943]
  VPUCM_1256: transcriptional regulator, Crp/Fnr family [K10914]
  VPUCM_2892: Cyclic AMP receptor protein [K10914]
  VPUCM_2705: Glutaminase [K01425; EC 3.5.1.2]
  VPUCM_0433: Ubiquinol-cytochrome C reductase iron-sulfur subunit [K00411; EC 7.1.1.8]
  VPUCM_0434: Ubiquinol--cytochrome c reductase, cytochrome B subunit [K00412]
  VPUCM_0435: ubiquinol cytochrome C oxidoreductase, cytochrome C1 subunit [K00413]
  VPUCM_20534: hypothetical protein [K08738]
  VPUCM_1645: Cytochrome c oxidase subunit CcoN [K00404; EC 7.1.1.9]
  VPUCM_1644: Cytochrome c oxidase subunit CcoO [K00405]
  VPUCM_1643: Cytochrome c oxidase subunit CcoQ [K00407]
  VPUCM_1642: Cytochrome c oxidase subunit CcoP [K00406]
  VPUCM_20541: putative Cytochrome bd2, subunit I [K00425; EC 7.1.1.7]
  VPUCM_2158: Cytochrome d ubiquinol oxidase subunit I [K00425; EC 7.1.1.7]
  VPUCM_20540: putative Cytochrome bd2, subunit II [K00426; EC 7.1.1.7]
  VPUCM_2157: Cytochrome d ubiquinol oxidase subunit II [K00426; EC 7.1.1.7]
  VPUCM_0420: Type I secretion outer membrane protein, TolC precursor [K12340]
  VPUCM_1793: Outer membrane protein [K12340]
  VPUCM_2071: Type I secretion outer membrane protein, TolC precursor [K12340]
  VPUCM_2136: Low molecular weight protein tyrosine phosphatase [K25307; EC 3.1.3.48]
  VPUCM_20253: hypothetical protein [K02398]
  VPUCM_2454: Negative regulator of flagellin synthesis FlgM [K02398]

Compounds on the reference map, across all species:
Oxygen; Orthophosphate; L-Glutamate; D-Glucose; Manganese; Oxaloacetate; Zinc cation; Succinate; L-Aspartate; L-Glutamine; Copper; Nitrite; D-Glucose 6-phosphate; Fumarate; (S)-Malate; Citrate; Acetoacetate; CO; Potassium cation; Nitrate; Hydrogen; Nickel; Magnesium cation; Ubiquinone; Nitric oxide; L-Noradrenaline; Nitrogen; L-Adrenaline; Menaquinone; L-Fucose; Trimethylamine N-oxide; Bacitracin; Tetrathionate; (3R)-3-Hydroxydodecanoyl-[acyl-carrier protein]; 2-Demethylmenaquinone; Fe-enterobactin; Vancomycin; Lead; Polymyxin B; N-(3-(S)-Hydroxybutyryl)homoserine lactone; 3-Hydroxy-palmitic acid methyl ester; Ramoplanin A2; Colistin sulfate; Fe3+; AI-2; 3',5'-Cyclic diGMP; CAI-1; 12-Methyltetradecanoic acid; cis-11-Methyl-2-dodecenoic acid; AIP-1; CSP; AIP-2; AIP-3; AIP-4; AgrD1 peptide

This pathway is Two-component system - Vibrio parahaemolyticus UCM-V493.
KEGG pathway vph02020
Class: Environmental Information Processing > Signal transduction

Two-component signal transduction systems enable bacteria to sense, respond, and adapt to changes in their environment or in their intracellular state. Each two-component system consists of a sensor protein-histidine kinase (HK) and a response regulator (RR). In the prototypical two-component pathway, the sensor HK phosphorylates its own conserved His residue in response to a signal(s) in the environment. Subsequently, the phosphoryl group of HK is transferred onto a specific Asp residue on the RR. The activated RR can then effect changes in cellular physiology, often by regulating gene expression. Two-component pathways thus often enable cells to sense and respond to stimuli by inducing changes in transcription.

Related pathways:
  Oxidative phosphorylation; Peptidoglycan biosynthesis; Nitrogen metabolism; Bacterial chemotaxis; Flagellar assembly; Bacterial secretion system
